Ubiquinone and other terpenoid-quinone biosynthesis in Levilactobacillus acidifarinae DSM 19394 = JCM 15949
Subsystem of Lactobacillus acidifarinae DSM 19394 (Tjmoutinho/Lactobacillus), a genome-scale metabolic model of Levilactobacillus acidifarinae DSM 19394 = JCM 15949. It holds 7 reactions and 3 genes.
The model file names no subsystems; reactions are grouped by the subsystem or pathway that their identifiers have in BiGG, VMH, KEGG or MetaCyc, so a group may be only a fragment of its pathway.

1. L-Tyrosine:2-oxoglutarate aminotransferase, EC 2.6.1.1, 2.6.1.5, 2.6.1.57
   2-Oxoglutarate + L-Tyrosine <-> L-Glutamate + p-hydroxyphenylpyruvate  (cytosol)
   Genes: (1423715_._3_._peg_._1166 or 1423715_._3_._peg_._384) or 1423715_._3_._peg_._533

2. S-adenosyl-L-methionine:3-(all-trans-octaprenyl)benzene-1,2-diol 2-O-methyltransferase, EC 2.1.1.222
   S-Adenosyl-L-methionine + 2-Octaprenyl-6-hydroxyphenol -> S-Adenosyl-homocysteine + H+ + 2-Octaprenyl-6-methoxyphenol  (cytosol)

3. rxn03397_c, EC 2.1.1.201
   S-Adenosyl-L-methionine + 2-Octaprenyl-6-methoxy-1,4-benzoquinone -> S-Adenosyl-homocysteine + H+ + 2-Octaprenyl-3-methyl-6-methoxy-1,4-benzoquinone  (cytosol)

4. 2-Octaprenyl-3-methyl-6-methoxy-1,4-benzoquinone ,NADPH2:oxygen oxidoreductase, EC 1.14.13.-
   NADPH + O2 + H+ + 2-Octaprenyl-3-methyl-6-methoxy-1,4-benzoquinone -> H2O + NADP + 2-Octaprenyl-3-methyl-5-hydroxy-6-methoxy-1,4-benzoquinone  (cytosol)

5. 3-demethylubiquinone-9 3-o-methyltransferase, EC 2.1.1.64
   S-Adenosyl-L-methionine + 2-Octaprenyl-3-methyl-5-hydroxy-6-methoxy-1,4-benzoquinone -> S-Adenosyl-homocysteine + H+ + Ubiquinone-8  (cytosol)

6. all-trans-octaprenyl-diphosphate:4-hydroxybenzoate 3-octaprenyltransferase, EC 2.5.1.-, 2.5.1.39
   4-Hydroxybenzoate + Farnesylfarnesylgeraniol -> PPi + H+ + 3-Octaprenyl-4-hydroxybenzoate  (cytosol)

7. 3-octaprenyl-4-hydroxybenzoate carboxy-lyase, EC 4.1.1.-
   H+ + 3-Octaprenyl-4-hydroxybenzoate -> CO2 + 2-Octaprenylphenol  (cytosol)